MapMan bin: RNA biosynthesis > RNA polymerase I-dependent transcription
Species: Brachypodium distachyon
Database: MapMan bin assignment (PLAZA 5.0)
Identifier: 15.2
Parent bin: RNA biosynthesis
Child terms with annotated genes: RNA biosynthesis > RNA polymerase I-dependent transcription > basal transcription factor (TFIa/RRN3) (1); RNA biosynthesis > RNA polymerase I-dependent transcription > transcription initiation factor (BRP1) (1); RNA biosynthesis > RNA polymerase I-dependent transcription > transcription initiation factor (CCG/MEE12) (1); RNA biosynthesis > RNA polymerase I-dependent transcription > CCG-interacting transcriptional regulator (CBP) (1); RNA biosynthesis > RNA polymerase I-dependent transcription > TFIf basal transcription factor heterodimer (2); RNA biosynthesis > RNA polymerase I-dependent transcription > transcription termination factor (TTF1) (2)

RNA biosynthesis > RNA polymerase I-dependent transcription > basal transcription factor (TFIa/RRN3) (1):
- LOC100827862 (RNA polymerase I-specific transcription initiation factor RRN3)

RNA biosynthesis > RNA polymerase I-dependent transcription > transcription initiation factor (BRP1) (1):
LOC100835667

RNA biosynthesis > RNA polymerase I-dependent transcription > transcription initiation factor (CCG/MEE12) (1):
LOC100826720

RNA biosynthesis > RNA polymerase I-dependent transcription > CCG-interacting transcriptional regulator (CBP) (1):
LOC100839950

RNA biosynthesis > RNA polymerase I-dependent transcription > TFIf basal transcription factor heterodimer (2):
LOC100835360, LOC100842949

RNA biosynthesis > RNA polymerase I-dependent transcription > transcription termination factor (TTF1) (2):
- LOC100824902 (cyclin-D-binding Myb-like transcription factor 1)
- LOC100836714 (RNA polymerase I termination factor)
